Organism: Micromonas commoda
Source: MapMan bin assignment (PLAZA 5.0)

Uridylate kinase (1):
MCO06G287

MapMan bin: Nucleotide metabolism > pyrimidines > phosphotransfers
Identifier: 6.2.3
Parent bin: Nucleotide metabolism > pyrimidines
Child terms with annotated genes: Nucleotide metabolism > pyrimidines > phosphotransfers > uridylate kinase (1)
